# Other types of O-glycan biosynthesis - Volvox carteri f. nagariensis
KEGG pathway vcn00514
Organism: Volvox carteri f. nagariensis (Eukaryotes > Plants > Green algae > Chlorophyceae)
Projected from a reference pathway through KEGG orthologs, so not all of it need apply to this organism.
Class: Metabolism > Glycan biosynthesis and metabolism

O-linked glycosylation is the attachment of monosaccharides to the hydroxyl groups of amino acids, mostly serine and threonine, and is found in eukaryotes, archaea and bacteria. O-glycans exhibit diverse types of modifications where the innermost monosaccharide is N-acetylgalactosamine (map00512), mannose in mammals (map00515), and others (this map) including N-acetylglucosamine, fucose, glucose, galactose, mannose in yeast and arabinose in plants.

## Reactions
UDP-N-acetyl-D-glucosamine + [Protein]-L-serine <=> UDP + G12573 (R09304, EC 2.4.1.255). Catalysed by protein O-GlcNAc transferase: VOLCADRAFT_104274.
UDP-D-glucose + [Protein]-L-serine <=> UDP + G13051 (R09315, EC 2.4.1.376). Catalysed by EGF-domain serine glucosyl/xylosyltransferase: VOLCADRAFT_98596.

## Other genes on the map
VOLCADRAFT_121680: hypothetical protein [K20781; EC 2.4.1.-]
VOLCADRAFT_103500: hypothetical protein [K20782; EC 2.4.2.58]
VOLCADRAFT_106781: hypothetical protein [K20782; EC 2.4.2.58]
VOLCADRAFT_81699: hypothetical protein [K20782; EC 2.4.2.58]
VOLCADRAFT_88948: hypothetical protein [K20782; EC 2.4.2.58]
VOLCADRAFT_107128: hypothetical protein [K20783; EC 2.4.2.-]
VOLCADRAFT_119593: hypothetical protein [K20783; EC 2.4.2.-]
VOLCADRAFT_79182: hypothetical protein [K20783; EC 2.4.2.-]
VOLCADRAFT_106094: hypothetical protein [K20784; EC 2.4.2.-]
VOLCADRAFT_77645: hypothetical protein [K20784; EC 2.4.2.-]
VOLCADRAFT_83868: hypothetical protein [K20784; EC 2.4.2.-]
VOLCADRAFT_92385: hypothetical protein [K20784; EC 2.4.2.-]
VOLCADRAFT_94533: hypothetical protein [K20784; EC 2.4.2.-]
VOLCADRAFT_94646: hypothetical protein [K20784; EC 2.4.2.-]
VOLCADRAFT_97156: hypothetical protein [K20784; EC 2.4.2.-]
